A KEGG organism pathway
Organism: Ferriphaselus amnicola (Prokaryotes > Bacteria > Betaproteobacteria > Ferriphaselus)
Derived from the reference map by orthology, which does not show that the pathway is active here.
Only part of this genome's gene assignments is listed here.

[Genes]
- OYT1_ch1108: DNA ligase (NAD+) [K01972; EC 6.5.1.2]
- OYT1_ch1820: DNA polymerase III subunit alpha [K02337; EC 2.7.7.7]
- OYT1_ch0002: DNA polymerase III subunit beta [K02338; EC 2.7.7.7]
- OYT1_ch0842: DNA polymerase III subunit chi [K02339; EC 2.7.7.7]
- OYT1_ch0146: DNA polymerase III subunit delta [K02340; EC 2.7.7.7]
- OYT1_ch1780: DNA polymerase III subunit delta' [K02341; EC 2.7.7.7]
- OYT1_ch0916: DNA polymerase III subunit epsilon [K02342; EC 2.7.7.7]
- OYT1_ch0951: DNA polymerase III subunit gamma/tau [K02343; EC 2.7.7.7]
- OYT1_ch0419: single-strand DNA-binding protein [K03111]
- OYT1_ch1504: Exodeoxyribonuclease 7 small subunit [K03602; EC 3.1.11.6]
- OYT1_ch0150: DNA helicase II [K03657; EC 5.6.2.4]

The pathway described above: Mismatch repair - Ferriphaselus amnicola
KEGG pathway fam03430
Class: Genetic Information Processing > Replication and repair
